# Nucleotide metabolism > pyrimidines > catabolism > pseudouridine catabolic pathway

Organism: Chenopodium quinoa
Source: MapMan bin assignment (MapMan store resource 546)

Nucleotide metabolism > pyrimidines > catabolism > pseudouridine catabolic pathway > pseudouridine kinase (PUKI) (2):
aur62016709-ra aur62011353-ra

Nucleotide metabolism > pyrimidines > catabolism > pseudouridine catabolic pathway > pseudouridine monophosphate glycosylase (PUMY) (2):
aur62000172-ra, aur62039839-ra

Identifier: 6.2.4.7
Parent bin: Nucleotide metabolism > pyrimidines > catabolism
Child terms with annotated genes: Nucleotide metabolism > pyrimidines > catabolism > pseudouridine catabolic pathway > pseudouridine kinase (PUKI) (2); Nucleotide metabolism > pyrimidines > catabolism > pseudouridine catabolic pathway > pseudouridine monophosphate glycosylase (PUMY) (2)
